L-valine degradation in Rhodovarius crocodyli

Class: Amino-acid degradation. Proteins placed by automatic annotation (unreviewed entries).

Member: 3-hydroxyisobutyrate dehydrogenase (EC 1.1.1.31). Genes: mmsB (EOD42_20290, A0A437M2Y6)
  3-hydroxy-2-methylpropanoate + NAD(+) = 2-methyl-3-oxopropanoate + NADH + H(+) [RHEA:17681]
